# Protein biosynthesis > translation elongation > eEF1 aminoacyl-tRNA binding factor activity > eEF1B eEF1A-GDP-recycling complex

Organism: Amborella trichopoda
Source: MapMan bin assignment (PLAZA 5.0)

Protein biosynthesis > translation elongation > eEF1 aminoacyl-tRNA binding factor activity > eEF1B eEF1A-GDP-recycling complex > component eEF1B-beta/-delta (3):
- ATR0618G239
- ATR0782G100
- ATR0782G076

Protein biosynthesis > translation elongation > eEF1 aminoacyl-tRNA binding factor activity > eEF1B eEF1A-GDP-recycling complex > component eEF1B-gamma (1):
ATR0580G168

Identifier: 17.5.1.2
Parent bin: Protein biosynthesis > translation elongation > eEF1 aminoacyl-tRNA binding factor activity
Child terms with annotated genes: Protein biosynthesis > translation elongation > eEF1 aminoacyl-tRNA binding factor activity > eEF1B eEF1A-GDP-recycling complex > component eEF1B-beta/-delta (3); Protein biosynthesis > translation elongation > eEF1 aminoacyl-tRNA binding factor activity > eEF1B eEF1A-GDP-recycling complex > component eEF1B-gamma (1)
